L-serine biosynthesis in Rhodococcus ruber BKS 20-38

Class: Amino-acid biosynthesis. Proteins placed by automatic annotation (unreviewed entries).

Sub-pathway: L-serine from 3-phospho-D-glycerate
Step 1 of 3: phosphoglycerate dehydrogenase (EC 1.1.1.95); 2-oxoglutarate reductase (EC 1.1.1.399). Genes: G352_14538 (M2XQC1)
  (2R)-3-phosphoglycerate + NAD(+) = 3-phosphooxypyruvate + NADH + H(+) [RHEA:12641]
  (R)-2-hydroxyglutarate + NAD(+) = 2-oxoglutarate + NADH + H(+) [RHEA:49612]
Step 2 of 3: phosphoserine transaminase (EC 2.6.1.52). Genes: serC (G352_11547, M2YSF0)
  O-phospho-L-serine + 2-oxoglutarate = 3-phosphooxypyruvate + L-glutamate [RHEA:14329]
  4-(phosphooxy)-L-threonine + 2-oxoglutarate = (R)-3-hydroxy-2-oxo-4-phosphooxybutanoate + L-glutamate [RHEA:16573]
Step 3 of 3: phosphoserine phosphatase (EC 3.1.3.3). Genes: G352_14318 (M2Z7C8)
  O-phospho-D-serine + H2O = D-serine + phosphate [RHEA:24873]
  O-phospho-L-serine + H2O = L-serine + phosphate [RHEA:21208]
